Cell cycle organisation > cytokinesis > endoplasmic reticulum (ER) reorganisation > regulatory E3 ubiquitin protein ligase (LUNAPARK)
Miscanthus sinensis, MapMan bin assignment (PLAZA 5.0)

Identifier: 13.4.5.3
Parent bin: Cell cycle organisation > cytokinesis > endoplasmic reticulum (ER) reorganisation

Genes assigned to this bin (6):
- Misin01G201200
- Misin07G414300
- Misin08G209500
- Misin11G246400
- Misin12G271600
- MisinT221000
